A KEGG organism pathway
Organism: Sciurus carolinensis (gray squirrel) (Eukaryotes > Animals > Mammals > Rodents)
Projected from a reference pathway through KEGG orthologs, so not all of it need apply to this organism.

Interactions and regulation (reference wiring, genes placed by orthology)
Key: -> activation, -| inhibition, => induced expression, =| repressed expression, --- binding, -+- dissociation, ..> indirect effect, -/- lost interaction, ... state change.
L-Noradrenaline -> Adrb1/Adrb2/Adrb3; Adra1a/Adra1b/Adra1d
Adrb1/Adrb2/Adrb3 -> Gnas/124978161 [GNAS]
Gnas/124978161 [GNAS] -> Adcy1 group (Adcy1, Adcy2, Adcy3, Adcy4, Adcy5, Adcy6, Adcy7, Adcy8, Adcy9)
Adcy1 group -> 3',5'-Cyclic AMP
3',5'-Cyclic AMP -> Prkaca/Prkacb
Prkaca/Prkacb ..> Vamp2
Adra1a/Adra1b/Adra1d -> Gnaq
Gnaq -> Plcb3 group (Plcb3, Plcb4, Plcb1, Plcb2)
Plcb3 group -> Diacylglycerol; D-myo-Inositol 1,4,5-trisphosphate
Diacylglycerol -> Prkca/Prkcb/Prkcg
D-myo-Inositol 1,4,5-trisphosphate -> Itpr1/Itpr2/Itpr3
Acetylcholine -> Chrm3
Chrm3 -> Gnaq
Calcium cation -> Calml3 group (Calml3, Calm2, Calm3, Calml6, Calm1, Calml4, 124962006 [CALM], 124962112 [CALM])
Calcium cation ..> Kcnn4; Kcnma1; Best2; Aqp5
Calml3 group -> Nos1
Nos1 -> Nitric oxide
Nitric oxide -> Gucy1a2 group (Gucy1a2, Gucy1a1, Gucy1b1, 124985555 [GUCY1B])
Gucy1a2 group -> 3',5'-Cyclic GMP
3',5'-Cyclic GMP -> Prkg1
Prkg1 -> Cd38/Bst1
Cd38/Bst1 -> Cyclic ADP-ribose
Cyclic ADP-ribose -> Ryr3
Aqp5 ... Aqp5

Genes
124983625: pancreatic alpha-amylase [K01176; EC 3.2.1.1]
Cd38 (124994506): ADP-ribosyl cyclase/cyclic ADP-ribose hydrolase 1-like [K01242; EC 3.2.2.6, 2.4.99.20]
Fxyd2 (124960527): sodium\/potassium-transporting ATPase subunit gamma-like isoform X1 [K01538]
Atp1a3 (124967385): sodium/potassium-transporting ATPase subunit alpha-3 isoform X1 [K01539; EC 7.2.2.13]
124979517: sodium/potassium-transporting ATPase subunit alpha-2 [K01539; EC 7.2.2.13]
Atp1a1 (124981180): LOW QUALITY PROTEIN: sodium/potassium-transporting ATPase subunit alpha-1-like [K01539; EC 7.2.2.13]
Atp1b1 (124961571): sodium/potassium-transporting ATPase subunit beta [K01540]
Atp1b4 (124972490): sodium/potassium-transporting ATPase subunit beta [K01540]
Atp1b2 (124981128): sodium/potassium-transporting ATPase subunit beta [K01540]
Atp1b3 (124992537): sodium/potassium-transporting ATPase subunit beta [K01540]
124962006: calmodulin-like [K02183]
124962112: calmodulin-A-like [K02183]
Calml3 (124962222): calmodulin-like protein 3 [K02183]
Calm2 (124963056): calmodulin-1 [K02183]
Calm3 (124967357): calmodulin-1 [K02183]
Calml6 (124967948): calmodulin-like protein 6 [K02183]
Calm1 (124976085): calmodulin-1 [K02183]
Calml4 (124976834): LOW QUALITY PROTEIN: calmodulin-like protein 4 [K02183]
Prkca (124979014): protein kinase C alpha type isoform X1 [K02677; EC 2.7.11.13]
Chrm3 (124962023): muscarinic acetylcholine receptor M3 [K04131]
Adra1a (124982077): adrenergic receptor alpha-1A [K04135]
Adra1b (124987385): adrenergic receptor alpha-1B [K04136]
Adra1d (124972007): adrenergic receptor alpha-1D [K04137]
Adrb1 (124985454): adrenergic receptor beta-1 [K04141]
Adrb2 (124987131): adrenergic receptor beta-2 [K04142]
Adrb3 (124983300): adrenergic receptor beta-3 [K04143]
Prkaca (124969119): cAMP-dependent protein kinase catalytic subunit alpha isoform X1 [K04345; EC 2.7.11.11]
Prkacb (124985819): cAMP-dependent protein kinase catalytic subunit beta isoform X1 [K04345; EC 2.7.11.11]
Gnas (124975134): guanine nucleotide-binding protein G(s) subunit alpha isoforms XLas isoform X1 [K04632]
124978161: neuroendocrine secretory protein 55 [K04632]
Gnaq (124964255): guanine nucleotide-binding protein G(q) subunit alpha [K04634]
Kcnma1 (124984496): potassium large conductance calcium-activated channel subfamily M alpha member 1 [K04936]
Kcnn4 (124965998): potassium intermediate/small conductance calcium-activated channel subfamily N member 4 [K04945]
Itpr1 (124970932): inositol 1,4,5-trisphosphate receptor type 1 isoform X1 [K04958]
Itpr2 (124983533): inositol 1,4,5-triphosphate receptor type 2 [K04959]
Itpr3 (124988553): inositol 1,4,5-trisphosphate receptor type 3 [K04960]
Ryr3 (124976404): ryanodine receptor 3 [K04963]
Trpv6 (124990580): transient receptor potential cation channel subfamily V member 6 [K04975]
Slc9a1 (124990681): sodium/hydrogen exchanger 1 [K05742]
Atp2b4 (124962398): plasma membrane calcium-transporting ATPase 4 isoform X1 [K05850; EC 7.2.2.10]
Atp2b2 (124970941): plasma membrane calcium-transporting ATPase 2 isoform X1 [K05850; EC 7.2.2.10]
Atp2b3 (124971750): plasma membrane calcium-transporting ATPase 3 isoform X1 [K05850; EC 7.2.2.10]
Atp2b1 (124983674): plasma membrane calcium-transporting ATPase 1 isoform X1 [K05850; EC 7.2.2.10]
Plcb3 (124959812): 1-phosphatidylinositol 4,5-bisphosphate phosphodiesterase beta-3 isoform X1 [K05858; EC 3.1.4.11]
Plcb4 (124972679): 1-phosphatidylinositol 4,5-bisphosphate phosphodiesterase beta-4 isoform X1 [K05858; EC 3.1.4.11]
Plcb1 (124976705): 1-phosphatidylinositol 4,5-bisphosphate phosphodiesterase beta-1 isoform X1 [K05858; EC 3.1.4.11]
Plcb2 (124977474): 1-phosphatidylinositol 4,5-bisphosphate phosphodiesterase beta-2 isoform X1 [K05858; EC 3.1.4.11]
Prkg1 (124984630): cGMP-dependent protein kinase 1 isoform X1 [K07376; EC 2.7.11.12]
Adcy1 (124990345): adenylate cyclase type 1 [K08041; EC 4.6.1.1]
Adcy2 (124987010): adenylate cyclase type 2 [K08042; EC 4.6.1.1]
Adcy3 (124962927): adenylate cyclase type 3 isoform X1 [K08043; EC 4.6.1.1]
Adcy4 (124978229): LOW QUALITY PROTEIN: adenylate cyclase type 4-like [K08044; EC 4.6.1.1]
Adcy5 (124992559): adenylate cyclase type 5 isoform X1 [K08045; EC 4.6.1.1]
Adcy6 (124983776): adenylate cyclase type 6 [K08046; EC 4.6.1.1]
Adcy7 (124966834): adenylate cyclase type 7 isoform X1 [K08047; EC 4.6.1.1]
Adcy8 (124965096): adenylate cyclase type 8 isoform X1 [K08048; EC 4.6.1.1]
Adcy9 (124970113): LOW QUALITY PROTEIN: adenylate cyclase type 9-like [K08049; EC 4.6.1.1]
Aqp5 (124983971): aquaporin-5 [K09867]
Slc12a2 (124987533): solute carrier family 12 member 2 isoform X1 [K10951]
Gucy1a2 (124959976): guanylate cyclase soluble subunit alpha-2 isoform X1 [K12318; EC 4.6.1.2]
Gucy1a1 (124994911): guanylate cyclase soluble subunit alpha-1 [K12318; EC 4.6.1.2]
124985555: guanylate cyclase soluble subunit beta-2-like [K12319; EC 4.6.1.2]
Gucy1b1 (124995059): guanylate cyclase soluble subunit beta-1 isoform X1 [K12319; EC 4.6.1.2]
Lpo (124980536): lactoperoxidase isoform X1 [K12550; EC 1.11.1.7]
Nos1 (124991150): nitric oxide synthase, brain isoform X1 [K13240; EC 1.14.13.39]
Vamp2 (124979935): vesicle-associated membrane protein 2 [K13504]
Slc4a2 (124991203): solute carrier family 4 (anion exchanger), member 2 [K13855]
Best2 (124969168): bestrophin-2 [K13879]
124976318: cystatin-C-like [K13899]
124976319: cystatin-C-like [K13899]
124976975: cystatin-C-like [K13899]
Muc5ac (124958403): LOW QUALITY PROTEIN: mucin-5AC-like [K13908]
Muc7 (124994264): mucin-7-like [K13909]
124982564: lysozyme C [K13915; EC 3.2.1.17]
124982815: lysozyme C-like [K13915; EC 3.2.1.17]
124983773: lysozyme C [K13915; EC 3.2.1.17]
Camp (124969422): cathelicidin antimicrobial peptide [K13916]
Bst1 (124994678): ADP-ribosyl cyclase/cyclic ADP-ribose hydrolase 2-like isoform X1 [K18152; EC 3.2.2.6, 2.4.99.20]
Prkcb (124970211): LOW QUALITY PROTEIN: protein kinase C beta type-like [K19662; EC 2.7.11.13]
Prkcg (124967611): protein kinase C gamma type [K19663; EC 2.7.11.13]

This pathway is Salivary secretion - Sciurus carolinensis (gray squirrel).
KEGG pathway ncar04970
Class: Organismal Systems > Digestive system
